A KEGG organism pathway
Organism: Asparagus officinalis (garden asparagus) (Eukaryotes > Plants > Monocots > Asparagus family)
Genes are placed on KEGG's reference pathway by orthology. The organism may not use every step.
Only part of this genome's gene assignments is listed here.

Reaction sequence 1 (genes listed for only part of it)
(1) (6Z,9Z,12Z,15Z,18Z,21Z)-Tetracosahexaenoyl-CoA => (2E,6Z,9Z,12Z,15Z,18Z,21Z)-Tetracosaheptaenoyl-CoA. (6Z,9Z,12Z,15Z,18Z,21Z)-Tetracosahexaenoyl-CoA + Oxygen <=> (2E,6Z,9Z,12Z,15Z,18Z,21Z)-Tetracosaheptaenoyl-CoA + Hydrogen peroxide (R07934, EC 1.3.3.6). Catalysed by acyl-CoA oxidase: 109822962, 109825012, 109829250, 109837847, 109841534, 109843283, 109843284, 109848426.
(2) (2E,6Z,9Z,12Z,15Z,18Z,21Z)-Tetracosaheptaenoyl-CoA => (3R,6Z,9Z,12Z,15Z,18Z,21Z)-3-Hydroxytetracosahexaenoyl-CoA. Reaction R07935.
(3) (3R,6Z,9Z,12Z,15Z,18Z,21Z)-3-Hydroxytetracosahexaenoyl-CoA => (6Z,9Z,12Z,15Z,18Z,21Z)-3-Oxotetracosahexaenoyl-CoA. Reaction R07936.
(4) (6Z,9Z,12Z,15Z,18Z,21Z)-3-Oxotetracosahexaenoyl-CoA => (4Z,7Z,10Z,13Z,16Z,19Z)-Docosahexaenoyl-CoA. (4Z,7Z,10Z,13Z,16Z,19Z)-Docosahexaenoyl-CoA + Acetyl-CoA <=> CoA + (6Z,9Z,12Z,15Z,18Z,21Z)-3-Oxotetracosahexaenoyl-CoA (R07937, EC 2.3.1.16). Catalysed by acetyl-CoA acyltransferase 1: 109830758, 109836489, 109848728.
(5) New starting compound: (6Z,9Z,12Z,15Z,18Z)-Tetracosapentaenoyl-CoA => (2E,6Z,9Z,12Z,15Z,18Z)-Tetracosahexaenoyl-CoA. (6Z,9Z,12Z,15Z,18Z)-Tetracosapentaenoyl-CoA + Oxygen <=> (2E,6Z,9Z,12Z,15Z,18Z)-Tetracosahexaenoyl-CoA + Hydrogen peroxide (R07950, EC 1.3.3.6). Catalysed by acyl-CoA oxidase: 109822962, 109825012, 109829250, 109837847, 109841534, 109843283, 109843284, 109848426.
(6) (2E,6Z,9Z,12Z,15Z,18Z)-Tetracosahexaenoyl-CoA => (3R,6Z,9Z,12Z,15Z,18Z)-3-Hydroxytetracosapentaenoyl-CoA. Reaction R07951.
(7) (3R,6Z,9Z,12Z,15Z,18Z)-3-Hydroxytetracosapentaenoyl-CoA => (6Z,9Z,12Z,15Z,18Z)-3-Oxotetracosapentaenoyl-CoA. Reaction R07952.
(8) (6Z,9Z,12Z,15Z,18Z)-3-Oxotetracosapentaenoyl-CoA => (4Z,7Z,10Z,13Z,16Z)-Docosapentaenoyl-CoA. (4Z,7Z,10Z,13Z,16Z)-Docosapentaenoyl-CoA + Acetyl-CoA <=> CoA + (6Z,9Z,12Z,15Z,18Z)-3-Oxotetracosapentaenoyl-CoA (R07953, EC 2.3.1.16). Catalysed by acetyl-CoA acyltransferase 1: 109830758, 109836489, 109848728.

Further reactions
  (4Z,7Z,10Z,13Z,16Z,19Z)-Docosahexaenoyl-CoA => (4Z,7Z,10Z,13Z,16Z,19Z)-Docosahexaenoic acid. (4Z,7Z,10Z,13Z,16Z,19Z)-Docosahexaenoyl-CoA + H2O <=> CoA + (4Z,7Z,10Z,13Z,16Z,19Z)-Docosahexaenoic acid (R08180, EC 3.1.2.2). Catalysed by acyl-coenzyme A thioesterase 1/2/4: 109825086, 109826318, 109827703.
  Palmitoyl-CoA => Hexadecanoic acid. Palmitoyl-CoA + H2O <=> CoA + Hexadecanoic acid (R01274, EC 3.1.2.2). Catalysed by acyl-coenzyme A thioesterase 1/2/4: 109825086, 109826318, 109827703.
  Octadecanoyl-[acyl-carrier protein] => Oleoyl-[acyl-carrier protein]. Octadecanoyl-[acyl-carrier protein] + 2 Reduced ferredoxin + Oxygen + 2 H+ <=> Oleoyl-[acyl-carrier protein] + 2 Oxidized ferredoxin + 2 H2O (R03370, EC 1.14.19.2). Catalysed by acyl-[acyl-carrier protein] desaturase: 109823800, 109826287, 109837217, 109839625.
  3-Oxostearoyl-CoA + NADPH + H+ => NADP+ + 3-Hydroxyoctadecanoyl-CoA. 3-Oxostearoyl-CoA + NADPH + H+ <=> 3-Hydroxyoctadecanoyl-CoA + NADP+ (R07759, EC 1.1.1.330). Catalysed by 17beta-estradiol 17-dehydrogenase / very-long-chain 3-oxoacyl-CoA reductase: 109823841.
  3-Hydroxyoctadecanoyl-CoA => (2E)-Octadecenoyl-CoA. 3-Hydroxyoctadecanoyl-CoA <=> (2E)-Octadecenoyl-CoA + H2O (R07760, EC 4.2.1.134). Catalysed by very-long-chain (3R)-3-hydroxyacyl-CoA dehydratase: 109829903, 109847558, 109850026.
  NADPH + H+ + (2E)-Octadecenoyl-CoA => Stearoyl-CoA. (2E)-Octadecenoyl-CoA + NADPH + H+ <=> Stearoyl-CoA + NADP+ (R07761, EC 1.3.1.93). Catalysed by very-long-chain enoyl-CoA reductase: 109820289, 109829876.
  Oleoyl-CoA => (9Z)-Octadecenoic acid. Oleoyl-CoA + H2O <=> CoA + (9Z)-Octadecenoic acid (R08176, EC 3.1.2.2). Catalysed by acyl-coenzyme A thioesterase 1/2/4: 109825086, 109826318, 109827703.
  Links Oleoyl-CoA and Linoleoyl-CoA. Oleoyl-CoA + 2 Ferrocytochrome b5 + Oxygen + 2 H+ <=> Linoleoyl-CoA + 2 Ferricytochrome b5 + 2 H2O (R11043, EC 1.14.19.6). Catalysed by omega-6 fatty acid desaturase / acyl-lipid omega-6 desaturase (Delta-12 desaturase): 109833613, 109843629, 109843630.
  gamma-Linolenoyl-CoA => (6Z,9Z,12Z)-Octadecatrienoic acid. gamma-Linolenoyl-CoA + H2O <=> CoA + (6Z,9Z,12Z)-Octadecatrienoic acid (R08181, EC 3.1.2.2). Catalysed by acyl-coenzyme A thioesterase 1/2/4: 109825086, 109826318, 109827703.
  Linoleoyl-CoA => Linoleate. Linoleoyl-CoA + H2O <=> CoA + Linoleate (R08177, EC 3.1.2.2). Catalysed by acyl-coenzyme A thioesterase 1/2/4: 109825086, 109826318, 109827703.
  (9Z,12Z,15Z)-Octadecatrienoyl-CoA => (9Z,12Z,15Z)-Octadecatrienoic acid. (9Z,12Z,15Z)-Octadecatrienoyl-CoA + H2O <=> CoA + (9Z,12Z,15Z)-Octadecatrienoic acid (R08178, EC 3.1.2.2). Catalysed by acyl-coenzyme A thioesterase 1/2/4: 109825086, 109826318, 109827703.
  Stearoyl-CoA => Octadecanoic acid. Stearoyl-CoA + H2O <=> CoA + Octadecanoic acid (R08174, EC 3.1.2.2). Catalysed by acyl-coenzyme A thioesterase 1/2/4: 109825086, 109826318, 109827703.
  Eicosanoyl-CoA => Icosanoic acid. Eicosanoyl-CoA + H2O <=> CoA + Icosanoic acid (R08175, EC 3.1.2.2). Catalysed by acyl-coenzyme A thioesterase 1/2/4: 109825086, 109826318, 109827703.
  (5Z,8Z,11Z,14Z,17Z)-Icosapentaenoyl-CoA => (5Z,8Z,11Z,14Z,17Z)-Icosapentaenoic acid. (5Z,8Z,11Z,14Z,17Z)-Icosapentaenoyl-CoA + H2O <=> CoA + (5Z,8Z,11Z,14Z,17Z)-Icosapentaenoic acid (R08179, EC 3.1.2.2). Catalysed by acyl-coenzyme A thioesterase 1/2/4: 109825086, 109826318, 109827703.
  8,11,14-Eicosatrienoyl-CoA => Dihomo-gamma-linolenate. 8,11,14-Eicosatrienoyl-CoA + H2O <=> CoA + Dihomo-gamma-linolenate (R08182, EC 3.1.2.2). Catalysed by acyl-coenzyme A thioesterase 1/2/4: 109825086, 109826318, 109827703.
  Arachidonyl-CoA => Arachidonate. Arachidonyl-CoA + H2O <=> CoA + Arachidonate (R08183, EC 3.1.2.2). Catalysed by acyl-coenzyme A thioesterase 1/2/4: 109825086, 109826318, 109827703.

The pathway described above: Biosynthesis of unsaturated fatty acids - Asparagus officinalis (garden asparagus)
KEGG pathway aof01040
Class: Metabolism > Lipid metabolism

Modules complete in this genome
  Fatty acid elongation in endoplasmic reticulum (M00415)
